Organism: Capitella teleta. Proteins placed by automatic annotation (unreviewed entries).

Other members. Genes: CapteG139970 (R7TLA8)

Pathway: guanine degradation (purine metabolism) in Capitella teleta.
